Malonyl-CoA biosynthesis in Pedobacter insulae

Class: Lipid metabolism. Proteins placed by automatic annotation (unreviewed entries).

Sub-pathway: malonyl-CoA from acetyl-CoA
Step 1 of 1: biotin carboxylase (EC 6.3.4.14). Genes: SAMN04489864_108189 (A0A1I2Z195)
  N(6)-biotinyl-L-lysyl-[protein] + hydrogencarbonate + ATP = N(6)-carboxybiotinyl-L-lysyl-[protein] + ADP + phosphate + H(+) [RHEA:13501]
Step 1 of 1: acetyl-CoA carboxytransferase (EC 2.1.3.15). Genes: accD (SAMN04489864_10294, A0A1I2UJI9), accA (SAMN04489864_11135, A0A1I2ZTC1)
  N(6)-carboxybiotinyl-L-lysyl-[protein] + acetyl-CoA = N(6)-biotinyl-L-lysyl-[protein] + malonyl-CoA [RHEA:54728]

Not placed at a step:
Other members. Genes: SAMN04489864_103197 (A0A1I2VQC3)
